A KEGG organism pathway
Organism: Rhinichthys klamathensis goyatoka (western speckled dace) (Eukaryotes > Animals > Fishes > Cypriniformes)
Genes are placed on KEGG's reference pathway by orthology. The organism may not use every step.

Interactions and regulation (reference wiring, genes placed by orthology)
  lamc3 group (lamc3, lamb4, lama1, lama2, lama5, lama4, lamb1b, lamb1a, lamb3, lamc1, lamc2, si:ch211-241e1.3) activates the complex of itgb1a + itga3a/itga3b.
  vcam1b activates the complex of itga9 + itgb1a.
  fn1a activates the complex of itgb1a + itga5.
  fn1a activates the complex of itgav + itgb1a.
  col1a1a group (col1a1a, col1a1b, col1a2, col2a1a, col2a1b, col4a3, col4a4, col4a2, col4a1, col4a6, col4a5, col6a2, col6a1, col6a3, col6a4a, col9a1b, col9a1c, col9a2, col9a1a, col9a3, 130085068 [COL6A]) activates the complex of itgb1a + itga1.
  lamc3 group activates the complex of itgb1a + itga1.
  col1a1a group activates the complex of itga2.2 + itgb1a.
  lamc3 group activates the complex of itga2.2 + itgb1a.
  chad activates the complex of itga2.2 + itgb1a.
  reln activates the complex of itgb1a + itga3a/itga3b.
  thbs4a group (thbs4a, thbs3b, thbs2a, thbs3a, comp, thbs2b, thbs1b, 130071834 [THBS1]) activates the complex of itgb1a + itga3a/itga3b.
  lamc3 group activates the complex of itgb1a + itga6b/itga6a/itga6l.
  tnr group (tnr, tnn, tnca, tncb, 130071650 [TN]) activates the complex of itga9 + itgb1a.
  vcam1b activates the complex of itgb1a + itga4.
  130070431 [CDH1] activates the complex of itgae.2 + itgb7.
  c3a.6/130105836 [C3] activates the complex of 130080441 [ITGAM] group (130080441 [ITGAM], 130080608 [ITGAM], 130080609 [ITGAM], 130080610 [ITGAM], 130080612 [ITGAM]) + itgb2.
  fga/fgb/fgg activates the complex of 130080441 [ITGAM] group + itgb2.
  fn1a activates the complex of itga8 + itgb1a.
  vtnb/vtna activates the complex of itga8 + itgb1a.
  tnr group activates the complex of itga8 + itgb1a.
  130077531 [FBN1] activates the complex of itgb1a + itga5.
  thbs4a group activates the complex of itgb1a + itga5.
  vtnb/vtna activates the complex of itgav + itgb1a.
  vtnb/vtna activates the complex of itgav + itgb3a/itgb3b.
  fn1a activates the complex of itgav + itgb3a/itgb3b.
  vwf activates the complex of itgav + itgb3a/itgb3b.
  col1a1a group activates itgb1a.
  col1a1a group activates the complex of itga11b/itga11a + itgb1a.
  lamc3 group activates the complex of itgb1a + itga7.
  lamc3 group activates the complex of itga6b/itga6a/itga6l + itgb4.
  fn1a activates the complex of itga4 + itgb7.
  fn1a activates the complex of itgb1a + itga4.
  thbs4a group activates the complex of itgb1a + itga4.
  vcam1b activates the complex of itga4 + itgb7.
  c3a.6/130105836 [C3] activates itgb2.
  fga/fgb/fgg activates itgb2.
  vcam1b activates itgb2.
  fga/fgb/fgg activates itgb2.
  The complex of npnta/130071734 [NPNT] + frem1a group (frem1a, frem2a, frem1b, frem2b) + fras1 activates the complex of itga8 + itgb1a.
  fn1a activates the complex of itga2b + itgb3a/itgb3b.
  vwf activates the complex of itga2b + itgb3a/itgb3b.
  thbs4a group activates the complex of itga2b + itgb3a/itgb3b.
  fga/fgb/fgg activates the complex of itga2b + itgb3a/itgb3b.
  thbs4a group activates the complex of itgav + itgb3a/itgb3b.
  vtnb/vtna activates the complex of itgav + itgb5.
  fga/fgb/fgg activates the complex of itgav + itgb3a/itgb3b.
  tgfb1b/tgfb1a activates the complex of itgav + itgb5.
  fn1a activates itgb2.
  vtnb/vtna activates the complex of itga2b + itgb3a/itgb3b.
  fn1a activates the complex of itgb6 + itgav.
  tnr group activates the complex of itgb6 + itgav.
  fn1a activates itgav.
  tgfb1b/tgfb1a activates the complex of itgb6 + itgav.
  tgfb1b/tgfb1a activates itgav.
  chad group (lamc3, chad, col1a1a, col1a1b, col1a2, col2a1a, col2a1b, col4a3, col4a4, col4a2, col4a1, col4a6, col4a5, col6a2, col6a1, col6a3, col6a4a, col9a1b, col9a1c, col9a2, col9a1a, col9a3, thbs4a, thbs3b, thbs2a, thbs3a, comp, thbs2b, frem1a, frem2a, frem1b, frem2b, fga, fgb, fgg, lamb4, fn1a, npnta, lama1, lama2, tnr, tnn, tnca, tncb, lama5, lama4, lamb1b, lamb1a, lamb3, lamc1, lamc2, reln, tgfb1b, tgfb1a, thbs1b, c3a.6, vcam1b, vtnb, vtna, vwf, fras1, 130085068 [COL6A], 130077531 [FBN1], 130071734 [NPNT], 130071650 [TN], si:ch211-241e1.3, 130071834 [THBS1], 130105836 [C3], 130070431 [CDH1]) activates the complex of itgb1a group (itgb1a, itgb2, itgb3a, itgb3b, itgb4, itgb5, itgb6, itgb7) + itga11b group (itga11b, itga11a, itga6b, itga6a, itga6l, itga1, itga2.2, itga2b, itga3a, itga3b, itga4, itga5, itga7, itga9, itgae.2, zmp:0000001082, itgav, itga8, 130097410 [ITGAL], 130080441 [ITGAM], 130080608 [ITGAM], 130080609 [ITGAM], 130080610 [ITGAM], 130080612 [ITGAM]).
  The complex of itgb1a group + itga11b group activates flna/flnbb/flnba, tln1/tln2b/tln2a, vclb/vcla, pxna/pxnb, actn4/actn1, fermt1 group (fermt1, fermt3a, fermt3b, 130076956 [FERMT2]), the complex of parvaa group (parvaa, parvab, parvg, parvb) + lims1/130068949 [LIMS1_2] + ilk, ptk2aa/ptk2ab and src.
  pxna/pxnb activates actb1/actb2.
  vclb/vcla activates actb1/actb2.
  tln1/tln2b/tln2a activates actb1/actb2.
  flna/flnbb/flnba activates actb1/actb2.
  The complex of parvaa group + lims1/130068949 [LIMS1_2] + ilk activates actb1/actb2 and arhgef6.
  arhgef6 activates rac1a group (rac1a, rac2, rac3a, rac3b, 130084982 [RAC1], 130084983 [RAC1], 130084984 [RAC1], 130105874 [RAC1]) and cdc42l.
  cdc42l indirectly activates actb1/actb2.
  rac1a group indirectly activates actb1/actb2.
  actn4/actn1 activates actb1/actb2.
  src activates pik3r2 group (pik3r2, pik3r1, pik3cd, pik3ca, pik3cb, 130091371 [PIK3R1_2_3]).
  pik3r2 group indirectly activates akt3a group (akt3a, akt2, akt1, 130086533 [AKT]).
  akt3a group activates mtor by phosphorylation.
  ptk2aa/ptk2ab activates pik3r2 group.
  ilk inhibits gsk3ba/gsk3bb by phosphorylation.
  ilk activates akt3a group by phosphorylation.
  gsk3ba/gsk3bb inhibits ctnnb1 by phosphorylation.
  ctnnb1 indirectly activates ccnd1 group (ccnd1, ccnd2b, ccnd2a, ccnd3).
  egf group (egf, vegfd, vegfc, hgfa, hgfb, igf1, pdgfab, pdgfbb, pdgfba, pgfa, pgfb, pdgfd, pdgfc, vegfab, vegfaa, 130103468 [PDGFA]) activates egfra group (egfra, erbb2, kdrl, flt1, flt4, igf1ra, igf1rb, kdr, met, pdgfra, pdgfrb, 130084114 [EGFR], 130097444 [EGFR]).

Genes
  pik3cd (130074061): phosphatidylinositol 4,5-bisphosphate 3-kinase catalytic subunit delta isoform [K00922; EC 2.7.1.153]
  pik3ca (130083550): phosphatidylinositol 4,5-bisphosphate 3-kinase catalytic subunit alpha isoform [K00922; EC 2.7.1.153]
  pik3cb (130104548): phosphatidylinositol 4,5-bisphosphate 3-kinase catalytic subunit beta isoform isoform X1 [K00922; EC 2.7.1.153]
  ctnnb1 (130077419): catenin beta 1 [K02105]
  pik3r2 (130070871): phosphatidylinositol 3-kinase regulatory subunit beta [K02649]
  130091371: phosphatidylinositol 3-kinase regulatory subunit gamma isoform X1 [K02649]
  pik3r1 (130099701): phosphatidylinositol 3-kinase regulatory subunit alpha isoform X1 [K02649]
  gsk3ba (130076033): glycogen synthase kinase-3 beta isoform X1 [K03083; EC 2.7.11.26]
  gsk3bb (130087289): glycogen synthase kinase 3 beta, genome duplicate b [K03083; EC 2.7.11.26]
  vwf (130071321): von Willebrand factor [K03900]
  fga (130096894): fibrinogen alpha chain [K03903]
  fgb (130096893): fibrinogen beta chain [K03904]
  fgg (130099457): fibrinogen gamma chain [K03905]
  130105836: complement C3-like isoform X1 [K03990]
  c3a.6 (130105875): complement component c3a, duplicate 6 [K03990]
  egf (130095158): pro-epidermal growth factor [K04357]
  pdgfab (130069207): platelet-derived growth factor alpha polypeptide b isoform X1 [K04359]
  pdgfbb (130101075): platelet-derived growth factor subunit B [K04359]
  130103468: platelet-derived growth factor subunit A-like isoform X1 [K04359]
  130084114: epidermal growth factor receptor-like [K04361; EC 2.7.10.1]
  130097444: epidermal growth factor receptor-like [K04361; EC 2.7.10.1]
  egfra (130097620): epidermal growth factor receptor isoform X1 [K04361; EC 2.7.10.1]
  pdgfra (130097535): platelet-derived growth factor receptor alpha [K04363; EC 2.7.10.1]
  rac1a (130080498): ras-related C3 botulinum toxin substrate 1 [K04392]
  130084982: ras-related C3 botulinum toxin substrate 1-like [K04392]
  130084983: ras-related C3 botulinum toxin substrate 1-like [K04392]
  130084984: ras-related C3 botulinum toxin substrate 1-like [K04392]
  130105874: ras-related C3 botulinum toxin substrate 1-like [K04392]
  cdc42l (130090848): cell division cycle 42, like [K04393]
  flna (130079656): filamin-A [K04437]
  akt3a (130073024): RAC-gamma serine/threonine-protein kinase [K04456; EC 2.7.11.1]
  akt2 (130078309): RAC-beta serine/threonine-protein kinase [K04456; EC 2.7.11.1]
  akt1 (130085687): RAC-alpha serine/threonine-protein kinase [K04456; EC 2.7.11.1]
  130086533: RAC-alpha serine\/threonine-protein kinase isoform X1 [K04456; EC 2.7.11.1]
  ccnd1 (130097285): G1/S-specific cyclin-D1 [K04503]
  thbs4a (130072491): thrombospondin 2/3/4/5 [K04659]
  thbs3b (130087960): thrombospondin 2/3/4/5 [K04659]
  thbs2a (130088285): thrombospondin 2/3/4/5 [K04659]
  thbs3a (130100634): thrombospondin 2/3/4/5 [K04659]
  comp (130100856): thrombospondin 2/3/4/5 [K04659]
  thbs2b (130102791): thrombospondin 2/3/4/5 [K04659]
  erbb2 (130080463): receptor tyrosine-protein kinase erbB-2 [K05083; EC 2.7.10.1]
  igf1ra (130088147): insulin-like growth factor 1a receptor isoform X1 [K05087; EC 2.7.10.1]
  igf1rb (130091356): insulin-like growth factor 1b receptor [K05087; EC 2.7.10.1]
  pdgfrb (130086544): platelet-derived growth factor receptor beta [K05089; EC 2.7.10.1]
  kdrl (130069646): vascular endothelial growth factor receptor kdr-like [K05096; EC 2.7.10.1]
  flt1 (130083883): vascular endothelial growth factor receptor 1 isoform X1 [K05096; EC 2.7.10.1]
  flt4 (130102845): vascular endothelial growth factor receptor 3 isoform X1 [K05097; EC 2.7.10.1]
  kdr (130097532): vascular endothelial growth factor receptor 2 [K05098; EC 2.7.10.1]
  met (130085331): hepatocyte growth factor receptor isoform X1 [K05099; EC 2.7.10.1]
  vegfab (130069583): vascular endothelial growth factor Ab isoform X1 [K05448]
  vegfaa (130090765): vascular endothelial growth factor A-A isoform X1 [K05448]
  vegfd (130085550): vascular endothelial growth factor D isoform X1 [K05449]
  vegfc (130105684): vascular endothelial growth factor C [K05449]
  pdgfd (130072480): platelet-derived growth factor D [K05450]
  pdgfc (130095149): platelet-derived growth factor C isoform X1 [K05450]
  igf1 (130072306): insulin-like growth factor I [K05459]
  hgfa (130072301): hepatocyte growth factor a [K05460]
  hgfb (130094859): hepatocyte growth factor [K05460]
  lamc1 (130071567): laminin, gamma 1 [K05635]
  lamb1b (130092546): laminin, beta 1 [K05636]
  lamb1a (130099356): laminin, beta 1 [K05636]
  lama1 (130078059): laminin, alpha 1/2 [K05637]
  lama2 (130101407): laminin, alpha 1/2 [K05637]
  130070431: B-cadherin-like isoform X1 [K05689]
  actb1 (130091060): actin, cytoplasmic 1 [K05692]
  actb2 (130095006): actin, cytoplasmic 2 [K05692]
  actn4 (130073171): alpha-actinin-4 isoform X1 [K05699]
  actn1 (130088253): alpha-actinin-1 isoform X1 [K05699]
  vclb (130077177): vinculin b [K05700]
  vcla (130089638): vinculin a isoform X1 [K05700]
  src (130076248): proto-oncogene tyrosine-protein kinase Src isoform X1 [K05704; EC 2.7.10.2]
  fn1a (130078234): fibronectin 1a [K05717]
  zmp:0000001082 (130097405): integrin alpha-D [K05718]
  130097410: integrin alpha-L-like isoform X1 [K05718]
  itgb1a (130072095): integrin beta-1a isoform X1 [K05719]
  ptk2aa (130078415): protein tyrosine kinase 2aa isoform X1 [K05725; EC 2.7.10.2]
  ptk2ab (130097201): focal adhesion kinase 1 isoform X1 [K05725; EC 2.7.10.2]
  arhgef6 (130077197): rho guanine nucleotide exchange factor 6 isoform X1 [K05729]
  pxna (130088196): paxillin a [K05760]
  pxnb (130091484): fibronectin type III domain-containing protein 1 isoform X1 [K05760]
  col1a1a (130070332): collagen type I alpha [K06236]
  col1a1b (130080626): collagen type I alpha [K06236]
  col1a2 (130084324): collagen type I alpha [K06236]
  col4a3 (130077904): collagen type IV alpha [K06237]
  col4a4 (130077913): collagen type IV alpha [K06237]
  col4a2 (130085840): collagen type IV alpha [K06237]
  col4a1 (130085841): collagen type IV alpha [K06237]
  col4a6 (130091189): collagen type IV alpha [K06237]
  col4a5 (130091190): collagen type IV alpha [K06237]
  col6a2 (130083562): collagen type VI alpha [K06238]
  col6a1 (130083568): collagen type VI alpha [K06238]
  130085068: collagen type VI alpha [K06238]
  col6a3 (130085927): collagen type VI alpha [K06238]
  col6a4a (130104394): collagen type VI alpha [K06238]
  lama5 (130084647): laminin, alpha 3/5 [K06240]
  si:ch211-241e1.3 (130095847): laminin, alpha 3/5 [K06240]
  lama4 (130084898): laminin, alpha 4 [K06241]
  lamb3 (130072705): laminin, beta 3 [K06244]
  lamb4 (130099355): laminin, beta 4 [K06245]
  lamc2 (130071559): laminin, gamma 2 [K06246]
  lamc3 (130076338): laminin, gamma 3 [K06247]
  chad (130088716): chondroadherin [K06248]
  reln (130079359): reelin [K06249; EC 3.4.21.-]
  vtnb (130095463): vitronectin [K06251]
  vtna (130104577): vitronectin [K06251]
  tnr (130071614): tenascin [K06252]
  tnn (130071615): tenascin [K06252]
  130071650: tenascin [K06252]
  tnca (130088202): tenascin [K06252]
  tncb (130089824): tenascin [K06252]
  tln1 (130069378): talin [K06271]
  tln2b (130099330): talin [K06271]
  tln2a (130101512): talin [K06271]
  ilk (130082856): integrin-linked protein kinase [K06272; EC 2.7.11.1]
  parvaa (130085285): parvin, alpha a [K06275]
  parvab (130100375): parvin, alpha b [K06275]
  parvg (130106439): gamma-parvin isoform X1 [K06275]
  parvb (130106454): beta-parvin isoform X1 [K06275]
  130080441: integrin alpha-X-like [K06461]
  130080608: integrin alpha-X-like [K06461]
  130080609: integrin alpha-X-like [K06461]
  130080610: integrin alpha-X-like [K06461]
  130080612: integrin alpha-M-like [K06461]
  itgb2 (130072024): integrin beta-2 [K06464]
  itga2b (130075278): integrin alpha-IIb [K06476]
  itga1 (130087055): integrin alpha-1 [K06480]
  itga2.2 (130087140): integrin alpha-2 [K06481]
  itga3a (130075839): LOW QUALITY PROTEIN: integrin alpha-3 [K06482]
  itga3b (130080551): integrin alpha-3b [K06482]
  itga4 (130100277): integrin alpha-4 isoform X1 [K06483]
  itga5 (130090497): integrin alpha-5 [K06484]
  itga6b (130087858): integrin alpha-6b isoform X1 [K06485]
  itga6a (130102875): integrin alpha-6 isoform X1 [K06485]
  itga6l (130103924): integrin alpha-6 [K06485]
  itgav (130076678): integrin alpha-V [K06487]
  itgb3a (130075291): integrin beta-3a [K06493]
  itgb3b (130088714): integrin beta-3b isoform X1 [K06493]
  itgae.2 (130077814): LOW QUALITY PROTEIN: integrin alpha-E [K06524]
  itgb4 (130091668): integrin beta-4 isoform X1 [K06525]
  vcam1b (130089294): vascular cell adhesion protein 1b [K06527]
  itga7 (130086285): integrin alpha-7 [K06583]
  itga8 (130069276): integrin alpha-8 [K06584]
  itga9 (130085084): integrin alpha-9 [K06585]
  itga11b (130070519): integrin alpha-11 isoform X1 [K06587]
  itga11a (130082984): integrin alpha-11a isoform X1 [K06587]
  itgb5 (130085892): integrin beta-5 isoform X1 [K06588]
  itgb6 (130086667): integrin beta-6 [K06589]
  itgb7 (130087543): integrin beta-7 [K06590]
  130071734: nephronectin [K06824]
  npnta (130087319): nephronectin [K06824]
  130077531: fibrillin 1 [K06825]
  mtor (130081999): serine/threonine-protein kinase mTOR [K07203; EC 2.7.11.1]
  rac2 (130077386): ras-related C3 botulinum toxin substrate 2 [K07860]
  rac3a (130075850): ras-related C3 botulinum toxin substrate 3a [K07861]
  rac3b (130080630): ras-related C3 botulinum toxin substrate 3b isoform X1 [K07861]
  col9a1b (130075358): collagen type IX alpha [K08131]
  col9a1c (130077353): collagen type IX alpha [K08131]
  col9a2 (130084346): collagen type IX alpha [K08131]
  col9a1a (130086660): collagen type IX alpha [K08131]
  col9a3 (130094813): collagen type IX alpha [K08131]
  ccnd2b (130069581): G1/S-specific cyclin-D2 [K10151]
  ccnd2a (130085288): G1/S-specific cyclin-D2 [K10151]
  ccnd3 (130072755): G1/S-specific cyclin-D3 [K10152]
  tgfb1b (130096464): transforming growth factor beta-1 proprotein [K13375]
  tgfb1a (130104467): transforming growth factor, beta 1a [K13375]
  130071834: thrombospondin 1 [K16857]
  thbs1b (130075459): thrombospondin 1 [K16857]
  pgfa (130070087): placenta growth factor [K16859]
  pgfb (130080186): placenta growth factor [K16859]
  fermt1 (130103227): kindlin 1 [K17082]
  130076956: kindlin 2 [K17083]
  fermt3a (130082494): kindlin 3 [K17084]
  fermt3b (130089760): kindlin 3 [K17084]
  pdgfba (130103429): adenylate cyclase, terminal-differentiation specific isoform X1 [K17386]
  col2a1a (130086198): collagen type II alpha [K19719]
  col2a1b (130086277): collagen type II alpha [K19719]
  130068949: LIM and senescent cell antigen-like-containing domain protein 1/2 [K23354]
  lims1 (130083565): LIM and senescent cell antigen-like-containing domain protein 1/2 [K23354]
  fras1 (130072054): extracelluar matrix protein FRAS1 [K23379]
  frem1a (130075621): FRAS1-related extracelluar matrix protein 1/2 [K23380]
  frem2a (130082848): FRAS1-related extracelluar matrix protein 1/2 [K23380]
  frem1b (130089268): FRAS1-related extracelluar matrix protein 1/2 [K23380]
  frem2b (130105818): FRAS1-related extracelluar matrix protein 1/2 [K23380]
  flnbb (130081676): filamin-A isoform X1 [K27392]
  flnba (130088537): filamin-B isoform X1 [K27392]

The pathway described above: Integrin signaling - Rhinichthys klamathensis goyatoka (western speckled dace)
KEGG pathway rkg04518
